Organism: Bacillus mesophilum. Proteins placed by automatic annotation (unreviewed entries).

Sub-pathway: XMP from xanthine
Step 1 of 1: xanthine phosphoribosyltransferase (EC 2.4.2.22). Genes: xpt (F7732_05915, A0A7V7UW65)
  XMP + diphosphate = xanthine + 5-phospho-alpha-D-ribose 1-diphosphate [RHEA:10800]

Pathway: XMP biosynthesis via salvage pathway (purine metabolism) in Bacillus mesophilum.
